Pathway: Arginine biosynthesis - Desulfurococcus amylolyticus 1221n
KEGG pathway dka00220
Organism: Desulfurococcus amylolyticus 1221n (Prokaryotes > Archaea > Thermoproteota > Desulfurococcus)
The steps and any description are KEGG's general ones. This genome's genes are matched to them by orthology.
Class: Metabolism > Amino acid metabolism

Reactions:
* Carbamoyl phosphate => L-Citrulline. Carbamoyl phosphate + L-Ornithine <=> Orthophosphate + L-Citrulline (R01398, EC 2.1.3.3). Catalysed by ornithine carbamoyltransferase: DKAM_0137.
* L-Glutamate <=> Ammonia. L-Glutamate + NAD+ + H2O <=> 2-Oxoglutarate + Ammonia + NADH + H+ (R00243, EC 1.4.1.3). Catalysed by glutamate dehydrogenase (NAD(P)+): DKAM_1451.
* Ammonia <=> Carbamoyl phosphate. ATP + Ammonia + HCO3- <=> ADP + Carbamoyl phosphate + H2O (R00150, EC 2.7.2.2). Catalysed by carbamate kinase: DKAM_0008.
* L-Glutamate <=> Ammonia. L-Glutamate + NADP+ + H2O <=> 2-Oxoglutarate + Ammonia + NADPH + H+ (R00248, EC 1.4.1.3). Catalysed by glutamate dehydrogenase (NAD(P)+): DKAM_1451.
* L-Glutamine => Ammonia. L-Glutamine + H2O <=> L-Glutamate + Ammonia (R00256, EC 3.5.1.2). Catalysed by phosphoribosylformylglycinamidine synthase subunit PurQ / glutaminase: DKAM_0521.
* 2-Oxoglutarate => L-Glutamate. L-Aspartate + 2-Oxoglutarate <=> Oxaloacetate + L-Glutamate (R00355, EC 2.6.1.1). Catalysed by aspartate aminotransferase: DKAM_0468.

Compounds on the reference map, across all species:
CO2; Ammonia; L-Glutamate; 2-Oxoglutarate; L-Aspartate; L-Arginine; L-Glutamine; L-Ornithine; Urea; Fumarate; Carbamoyl phosphate; L-Citrulline; N-Acetylornithine; N-Acetyl-L-glutamate; Urea-1-carboxylate; N-Acetyl-L-glutamate 5-semialdehyde; N-(L-Arginino)succinate; N-Acetyl-L-glutamate 5-phosphate; N-Acetyl-L-citrulline; LysW-L-glutamate; LysW-L-glutamyl 5-phosphate; LysW-L-glutamate 5-semialdehyde; LysW-L-ornithine

Related pathways:
* Citrate cycle (TCA cycle); Pyrimidine metabolism; Alanine, aspartate and glutamate metabolism; Arginine and proline metabolism; Nitrogen metabolism
